Organism: Lacticaseibacillus camelliae DSM 22697 = JCM 13995. Proteins placed by automatic annotation (unreviewed entries).

Sub-pathway: NH(3) and pyruvate from L-alanine
Step 1 of 1: alanine dehydrogenase (EC 1.4.1.1). Genes: FC75_GL000091 (A0A0R2F5K5)
  L-alanine + NAD(+) + H2O = pyruvate + NH4(+) + NADH + H(+) [RHEA:18405]

Pathway: L-alanine degradation via dehydrogenase pathway (amino-acid degradation) in Lacticaseibacillus camelliae DSM 22697 = JCM 13995.
